AGORA2 Thermoanaerobacter pseudethanolicus ATCC 33223: Fructose and mannose metabolism
Organism: Thermoanaerobacter pseudethanolicus ATCC 33223
9 reactions and 8 genes.

1. D-Fructose 1-Phosphate D-Glyceraldehyde-3-Phosphate-Lyase, EC 4.1.2.13
   D-Fructose 1-phosphate ⇌ Dihydroxyacetone phosphate + D-Glyceraldehyde  (cytosol)
   Genes: TETH39_RS10750

2. mannitol-1-phosphate 5-dehydrogenase, EC 1.1.1.17
   D-Mannitol 1-phosphate + NAD+ ⇌ D-Fructose 6-phosphate + H+ + NADH  (cytosol)
   Genes: TETH39_RS09880

3. Mannose-6-Phosphate Isomerase, EC 5.3.1.8
   D-Mannose 6-phosphate ⇌ D-Fructose 6-phosphate  (cytosol)
   Genes: TETH39_RS03805

4. mannose-1-phosphate guanylyltransferase, EC 2.7.7.13
   GTP + H+ + D-Mannose 1-phosphate → GDP-alpha-D-mannose(2-) + Diphosphate  (cytosol)
   Genes: TETH39_RS02725

5. Mannose-1-Phosphate Guanylyltransferase (GDP), EC 2.7.7.22
   GDP + H+ + D-Mannose 1-phosphate → GDP-alpha-D-mannose(2-) + phosphate  (cytosol)
   Genes: TETH39_RS08250

6. Alpha-galactosidase (EC 3.2.1.22)
   H2O + mannotriose (beta-1,4) ⇌ D-Galactose + Melibiose  (cytosol)
   Genes: TETH39_RS03130

7. Phosphomannomutase, EC 5.4.2.8
   D-Mannose 1-phosphate ⇌ D-Mannose 6-phosphate  (cytosol)
   Genes: TETH39_RS07930 or TETH39_RS02725

8. xylose isomerase, EC 5.3.1.5
   D-glucose ⇌ D-Fructose  (cytosol)
   Genes: TETH39_RS10480

9. Hexokinase (D-Fructose:ATP), EC 2.7.1.1, 2.7.1.4
   ATP + D-Fructose → ADP + D-Fructose 6-phosphate + H+  (cytosol)